Guanine degradation in Bombus bifarius

Class: Purine metabolism. Proteins placed by automatic annotation (unreviewed entries).

Sub-pathway: xanthine from guanine
Step 1 of 1: guanine deaminase (EC 3.5.4.3). Genes: LOC117211278 (A0A6P8MR44)
  guanine + H2O + H(+) = xanthine + NH4(+) [RHEA:14665]
